N(7)-methylguanine-tRNA biosynthesis in Pseudidiomarina taiwanensis

Class: tRNA modification. Proteins placed by automatic annotation (unreviewed entries).

Member: tRNA (guanine(46)-N(7))-methyltransferase (EC 2.1.1.33). Genes: trmB (CWI83_00100, A0A432ZM61)
  guanosine(46) in tRNA + S-adenosyl-L-methionine = N(7)-methylguanosine(46) in tRNA + S-adenosyl-L-homocysteine [RHEA:42708]
